CTP biosynthesis via de novo pathway in Paraburkholderia fynbosensis

Class: Pyrimidine metabolism. Proteins placed by automatic annotation (unreviewed entries).

Sub-pathway: UDP from UMP (UMPK route)
Step 1 of 1: UMP kinase (EC 2.7.4.22). Genes: pyrH (LMG27177_03019, A0A6J5G3Q8)
  UMP + ATP = UDP + ADP [RHEA:24400]

Sub-pathway: CTP from UDP
Step 2 of 2: CTP synthase (glutamine hydrolyzing) (EC 6.3.4.2). Genes: pyrG (LMG27177_03147, A0A6J5G5T9)
  UTP + L-glutamine + ATP + H2O = CTP + L-glutamate + ADP + phosphate + 2 H(+) [RHEA:26426]
  L-glutamine + H2O = L-glutamate + NH4(+) [RHEA:15889]
  UTP + NH4(+) + ATP = CTP + ADP + phosphate + 2 H(+) [RHEA:16597]
